L-tyrosine biosynthesis III

Organism: Olea europaea var. sylvestris
Source: Oeuropaea_sylvestrisCyc enzyme list, placed on PMN pathways by enzyme name (computationally predicted pathway/genome database)

Steps:
1. chorismate => prephenate (EC 5.4.99.5; CHORISMATEMUT-RXN)
   enzyme: chorismate mutase, encoded by Oeu030216.3, Oeu000849.1, Oeu023716.2
2. prephenate + L-aspartate <=> L-arogenate + oxaloacetate (EC 2.6.1.78; PREPHENATE-ASP-TRANSAMINE-RXN)
   no enzyme is linked to this step in the database
3. prephenate + L-glutamate <=> L-arogenate + 2-oxoglutarate (EC 2.6.1.79; PREPHENATE-TRANSAMINE-RXN)
   no enzyme is linked to this step in the database
   follows step 1
4. L-arogenate + NAD+ => L-tyrosine + CO2 + NADH (EC 1.3.1.43; CYCLOHEXADIENYL-DEHYDROGENASE-RXN)
   enzyme: arogenate dehydrogenase, encoded by Oeu055943.1, Oeu000529.1, Oeu008082.1, Oeu008085.1, Oeu052739.1, Oeu007099.1, Oeu051713.1
   follows step 2

Genes (10): Oeu030216.3, Oeu000849.1, Oeu023716.2, Oeu055943.1, Oeu000529.1, Oeu008082.1, Oeu008085.1, Oeu052739.1, Oeu007099.1, Oeu051713.1

Identifier: PWY-6120
Pathway class: L-tyrosine Biosynthesis
Expected taxonomic range: Embryophyta; Fungi; Bacteria
References: PMID 12354106, 4206476, 4379953, 15171683, 2590341

Summary (from the reference record of this pathway):
General Background The three aromatic amino acids, L-tryptophan, L-tyrosine, and L-phenylalanine, derived from the common precursor chorismate, are constituents of proteins, and precursors of many plant secondary metabolites. Two steps are required for conversion of prephenate to L-tyrosine: a dehydrogenation/decarboxylation and a transamination. Two possible routes for this conversion are known. In the route described in tyrosine biosynthesis I the decarboxylation occurs first, resulting in the intermediate 4-hydroxyphenylpyruvate, followed by a transamination to L-tyrosine. In the second route, described here, transamination occurs first, resulting in formation of L-arogenate, which is subsequently decarboxylated to L-tyrosine. While the first route has been confirmed in many microorganisms, including E.coli and yeast, some other bacteria, including cyanobacteria, as well as many plants, employ the arogenate route [PMID 4206476, 3298985]. The two routes have been reported to co-exist in many microorganisms. In addition, the 4-hydroxyphenylpyruvate route cannot be completely ruled out for plants based on these facts: 1) early studies detected prephenate dehydrogenase activity in mung bean shoots [PMID 4379953]. 2) the Arabidopsis arogenate dehydrogenase TyrAAT2 presents a weak prephenate dehydrogenase activity [PMID 12354106], even though the high Km for prephenate and low specific activity of prephenate dehydrogenase reaction indicates the reaction is unlikely physiologically significant. Two types of arogenate dehydrogenase are known, that utilze either NADP+ or NAD+. These two types are described by the pathways tyrosine biosynthesis II and tyrosine biosynthesis III, respectively. About This Pathway The two key reactions in this pathway are catalyzed by the enzymes prephenate aminotransferase and arogenate dehydrogenase, respectively. Arogenate is the branch-point and the immediate precursor for the synthesis of both tyrosine and phenylalanine. Arogenate dehydrogenase is the key enzyme channeling arogenate towards tyrosine synthesis. Its activity is strongly feedback inhibited by tyrosine. The Arabidopsis arogenate dehydrogenase [PMID 12354106], as well as the enzyme from the cyanobacterium Synechocystis sp. PCC 6803 [PMID 15171683], are strictly NADP-dependent (see tyrosine biosynthesis II). The enzymes from maize and the actinobacterium Actinoplanes missouriensis [PMID 2590341] are strictly NAD-dependent.
